Zeatin biosynthesis in Brucella pinnipedialis (strain NCTC 12890 / BCCN 94-73 / B2/94)
Subsystem of Path2Models BMID000000140213, a genome-scale metabolic model of Brucella pinnipedialis (strain NCTC 12890 / BCCN 94-73 / B2/94). It holds 1 reaction and 1 gene.
The model assigns no subsystems; reactions are grouped by the KEGG pathway of their KEGG reaction, so a group may be only a fragment of its pathway. Arrows are two-way because the pipeline did not curate directions.

1. delta2-isopentenyl-diphosphate:tRNA isopentenyltransferase (MNXR59223_i), EC 2.5.1.75, 2.5.1.8
   Dimethylallyl diphosphate + polynucleotide <-> diphosphate(3-) + tRNA containing 6-isopentenyladenosine  (intracellular)
   Genes: BPI_I1441